Acetaminophen in analgesia and antipyresis
Sus scrofa pathway, WikiPathways WP5444
This pathway was inferred from Homo sapiens pathway WP5444.gpml (WP5444_r140853) with a 100.0% conversion rate.
Classified as: neuron; GABAergic neuron; serotonergic neuron; paracetamol drug pathway; drug pathway; paracetamol response pathway

Plausible mechanisms of action for the pain-relieving and fever-reducing effects of acetaminophen, also known as paracetemol, Tylenol, or panadol.  This is based on Figure 2 of https://doi.org/10.1111/1440-1681.13392.

How the pathway is wired:
- Acetaminophen -> (1,4-benzoquinone, NAPQI)
- Acetaminophen -> FAAH
- Acetaminophen -| PTGS1
- Acetaminophen -| PTGS2 (dashed line)
- FAAH -> AM404
- AM404 stimulates (TRPV1, CACNA1H)
- AM404 -| Endocannabinoid reuptake
- AM404 stimulates CB1
- (TRPV1, CACNA1H) -> Analgesia
- PTGS1 -> Antipyresis
- PTGS2 -> Antipyresis
- PTGS2 -> Endocannabinoid degradation
- Endocannabinoid degradation -> Endocannabinoid concentration (anandimade and 2-AG)
- Endocannabinoid concentration (anandimade and 2-AG) -> CB1
- 1,4-benzoquinone -> KCNQ2
- 1,4-benzoquinone -> KCNQ3
- 1,4-benzoquinone -> TRPA1
- KCNQ2 -> Hyperpolarization
- Hyperpolarization -| Blood pressure (dashed line)
- Hyperpolarization -> Anticonvulsant effect (dashed line)
- Hyperpolarization -> Analgesia
- KCNQ3 -> Hyperpolarization
- TRPA1 -> Analgesia
- TRPA1 -> Antipyresis

Members (9): HTR1A, PTGS1, PTGS2, FAAH, TRPV1, CACNA1H, TRPA1, KCNQ2, KCNQ3

Compounds: GABA, Acetaminophen, AM404, CB1, 1,4-benzoquinone, NAPQI

Diagram labels: Legend; Increase; Decrease; Liver; Rostral ventromedial medulla (RVM); Periaqueductal gray (PAG); Spinal cord; Descending serotonergic fibers; GABAergic neuron; Serotonergic neuron; Central nervous system (CNS); Peripheral nervous system (PNS)
Notes on components:
- HTR1A: "HT-5" per main source; specified as "5-HT1A" (officially HTR1A) in PMID 15777873 cited in main source.
- PTGS1: "COX1" per source
- 1,4-benzoquinone: "p-BQ, benzoquinone" per source (DOI: 10.1111/1440-1681.13392)
- PTGS2: "COX2" per source
- CACNA1H: "T-type cav 3.2" per source (DOI: 10.1111/1440-1681.13392)
- KCNQ2: "Kv7.2" per source (DOI: 10.1111/1440-1681.13392)
- KCNQ3: "Kv7.3" per source (DOI: 10.1111/1440-1681.13392)
- NAPQI: "p-BQ, benzoquinone" per source (DOI: 10.1111/1440-1681.13392)
Literature for components:
- HTR1A: PMID 15777873
References:
- Bonnefont J et al. (2005) Spinal 5-HT1A receptors differentially influence nociceptive processing according to the nature of the noxious stimulus in rats: effect of WAY-100635 on the antinociceptive activities of paracetamol, venlafaxine and 5-HT. Pain. PMID 15777873
- Przybyla GW et al. (2021) Paracetamol - An old drug with new mechanisms of action. .